Arginine biosynthesis in Propioniciclava coleopterorum HDW11

Genome GCF_011393335.1 (Actinomycetota); 11 of 12 orthologous groups present.

- ArgA, N-acetylglutamate synthase (COG1246; EC 2.3.1.1): G7070_RS07360 (WP_246227469.1, 165 aa)
  L-glutamate + acetyl-CoA = N-acetyl-L-glutamate + CoA + H(+)
- ArgJ, Glutamate N-acetyltransferase (ornithine transacetylase) (COG1364; EC 2.3.1.1;EC 2.3.1.35): G7070_RS14265 (WP_166234288.1, 384 aa)
  L-glutamate + acetyl-CoA = N-acetyl-L-glutamate + CoA + H(+); N(2)-acetyl-L-ornithine + L-glutamate = N-acetyl-L-glutamate + L-ornithine
- ArgB, N-acetylglutamate kinase (COG0548; EC 2.7.2.8): G7070_RS14270 (WP_166234289.1, 300 aa)
  N-acetyl-L-glutamate + ATP = N-acetyl-L-glutamyl 5-phosphate + ADP
- ArgC, N-acetyl-gamma-glutamylphosphate reductase (COG0002; EC 1.2.1.38): G7070_RS14260 (WP_166234287.1, 343 aa)
  N-acetyl-L-glutamate 5-semialdehyde + phosphate + NADP(+) = N-acetyl-L-glutamyl 5-phosphate + NADPH + H(+)
- ArgD, Acetylornithine aminotransferase (COG0160; EC 2.6.1.11): G7070_RS06340 (WP_166232847.1, 438 aa)
  N(2)-acetyl-L-ornithine + 2-oxoglutarate = N-acetyl-L-glutamate 5-semialdehyde + L-glutamate
- ArgD, Acetylornithine aminotransferase (COG4992; EC 2.6.1.11;EC 2.6.1.17): G7070_RS14275 (WP_166234290.1, 390 aa)
  N(2)-acetyl-L-ornithine + 2-oxoglutarate = N-acetyl-L-glutamate 5-semialdehyde + L-glutamate; N-succinyl-(2S,6S)-2,6-diaminopimelate + 2-oxoglutarate = (S)-2-succinylamino-6-oxoheptanedioate + L-glutamate
- ArgE, Acetylornithine deacetylase (COG0624; EC 3.5.1.16): G7070_RS04800 (WP_246227349.1, 162 aa), G7070_RS11835 (WP_166233916.1, 351 aa), G7070_RS12450 (WP_206079770.1, 259 aa), G7070_RS16000 (WP_166234564.1, 450 aa), G7070_RS17940 (WP_206079771.1, 130 aa)
  N(2)-acetyl-L-ornithine + H2O = L-ornithine + acetate
- CarA, Carbamoylphosphate synthase small subunit (COG0505; EC 6.3.5.5): G7070_RS16345 (WP_166234622.1, 382 aa)
  hydrogencarbonate + L-glutamine + 2 ATP + H2O = carbamoyl phosphate + L-glutamate + 2 ADP + phosphate + 2 H(+)
- CarB, Carbamoylphosphate synthase large subunit (COG0458; EC 6.3.5.5): G7070_RS16340 (WP_166234621.1, 1116 aa)
  hydrogencarbonate + L-glutamine + 2 ATP + H2O = carbamoyl phosphate + L-glutamate + 2 ADP + phosphate + 2 H(+)
- ArgF, Ornithine carbamoyltransferase (COG0078; EC 2.1.3.3): G7070_RS09215 (WP_166233493.1, 330 aa)
  carbamoyl phosphate + L-ornithine = L-citrulline + phosphate + H(+)
- ArgH, Argininosuccinate lyase (COG0165; EC 4.3.2.1): G7070_RS14285 (WP_166234292.1, 471 aa), G7070_RS16435 (WP_166234638.1, 822 aa)
  2-(N(omega)-L-arginino)succinate = fumarate + L-arginine
Not found in this genome: ArgG (COG0137)
